# Cell cycle organisation > DNA replication > preinitiation > MCM replicative DNA helicase complex > component MCM3

Organism: Sorghum bicolor
Source: MapMan bin assignment (PLAZA 5.0)

Genes assigned to this bin (2):
- Sobic.006G087500
- LOC8076996 (DNA replication licensing factor MCM3 homolog 3)

Identifier: 13.2.1.2.2
Parent bin: Cell cycle organisation > DNA replication > preinitiation > MCM replicative DNA helicase complex
